# G protein mediated signaling pathway via Galphas family

Organism: Ictidomys tridecemlineatus
Source: Rat Genome Database Pathway Ontology annotations
Evidence codes: ISO sequence orthology

Based on sequence similarity, the Galpha genes have been grouped into four classes. Exchange of GDP to GTP promoted through binding to receptors dissociates the heterotrimeric Galpa/beta/gamma complex. GTP-bound Galpha can then interact with downstream effectors. Lipid modification of Galpha regulates membrane localization and interactions with specific effectors.

Genes annotated directly (35):
- Pth1r (parathyroid hormone 1 receptor): ISO PMID:19395963
- Gnal (G protein subunit alpha L): ISO PMID:24144882
- Gper1 (G protein-coupled estrogen receptor 1): ISO PMID:19767412
- Adcy4 (adenylate cyclase 4): ISO PMID:18948702
- Adcy7 (adenylate cyclase 7): ISO PMID:18948702
- Mc5r (melanocortin 5 receptor): ISO PMID:20852827
- Adcy8 (adenylate cyclase 8): ISO PMID:18948702
- Adrb3 (adrenoceptor beta 3): ISO PMID:8011597
- Crhr1 (corticotropin releasing hormone receptor 1): ISO PMID:16484629
- Rgs7bp (regulator of G protein signaling 7 binding protein): ISO PMID:21303898
- Adcy6 (adenylate cyclase 6): ISO PMID:15579502; ISO PMID:18948702
- Rgs2 (regulator of G protein signaling 2): ISO PMID:21303898
- Mc1r (melanocortin 1 receptor): ISO PMID:20852827
- Rgs9 (regulator of G protein signaling 9): ISO PMID:21303898
- Lhcgr (luteinizing hormone/choriogonadotropin receptor): ISO PMID:8440169
- Adrb2 (adrenoceptor beta 2): ISO PMID:10577992
- Mc4r (melanocortin 4 receptor): ISO PMID:20852827
- Gcgr (glucagon receptor): ISO PMID:17010343
- Drd1 (dopamine receptor D1): ISO PMID:21303898
- Adcy2 (adenylate cyclase 2): ISO PMID:18948702
- Avpr1b (arginine vasopressin receptor 1B): ISO PMID:19047484
- Adcy1 (adenylate cyclase 1): ISO PMID:18948702
- Adrb1 (adrenoceptor beta 1): ISO PMID:10577992
- Adcy5 (adenylate cyclase 5): ISO PMID:17010343; ISO PMID:18948702
- LOC101971027 (guanine nucleotide-binding protein G(s) subunit alpha): ISO PMID:14624682; ISO PMID:15297467
- Crhr2 (corticotropin releasing hormone receptor 2): ISO PMID:16484629
- Adcy9 (adenylate cyclase 9): ISO PMID:18948702
- Rgs4 (regulator of G protein signaling 4): ISO PMID:21303898
- Avpr2 (arginine vasopressin receptor 2): ISO PMID:14624682
- Mc3r (melanocortin 3 receptor): ISO PMID:20852827
- Rgs7 (regulator of G protein signaling 7): ISO PMID:21303898
- Mc2r (melanocortin 2 receptor): ISO PMID:20852827
- Drd5 (dopamine receptor D5): ISO PMID:21303898
- Adcy3 (adenylate cyclase 3): ISO PMID:18948702
- Snx13 (sorting nexin 13): ISO PMID:17173929

Identifier: PW:0000227
Parent terms: is a heterotrimeric G protein mediated signaling pathway
